Organism: Eucalyptus grandis
Source: MapMan bin assignment (PLAZA 5.0)

Genes assigned to this bin (1):
- LOC104418314 (hypothetical protein)

MapMan bin: Cell cycle organisation > mitosis and meiosis > chromosome segregation > centromere assembly and maintenance > chromosome passenger complex (CPC) > component BORR
Identifier: 13.3.2.2.1.3
Parent bin: Cell cycle organisation > mitosis and meiosis > chromosome segregation > centromere assembly and maintenance > chromosome passenger complex (CPC)
